MapMan bin: Protein modification > targeting peptide maturation > endomembrane system > SPC endoplasmic signal peptidase complex
Species: Arabidopsis thaliana
Database: MapMan bin assignment (PLAZA 5.0)
Identifier: 18.11.1.1
Parent bin: Protein modification > targeting peptide maturation > endomembrane system
Child terms with annotated genes: Protein modification > targeting peptide maturation > endomembrane system > SPC endoplasmic signal peptidase complex > catalytic component SEC11 (2); Protein modification > targeting peptide maturation > endomembrane system > SPC endoplasmic signal peptidase complex > component SPCs1 (2); Protein modification > targeting peptide maturation > endomembrane system > SPC endoplasmic signal peptidase complex > component SPCs2 (2); Protein modification > targeting peptide maturation > endomembrane system > SPC endoplasmic signal peptidase complex > component SPCs3 (2)

Protein modification > targeting peptide maturation > endomembrane system > SPC endoplasmic signal peptidase complex > catalytic component SEC11 (2):
AT1G52600, AT3G15710

Protein modification > targeting peptide maturation > endomembrane system > SPC endoplasmic signal peptidase complex > component SPCs1 (2):
AT2G22425 AT4G40042

Protein modification > targeting peptide maturation > endomembrane system > SPC endoplasmic signal peptidase complex > component SPCs2 (2):
- AT2G39960 (Microsomal signal peptidase 25 kDa subunit (SPC25))
- AT4G04200 (Microsomal signal peptidase 25 kDa subunit (SPC25))

Protein modification > targeting peptide maturation > endomembrane system > SPC endoplasmic signal peptidase complex > component SPCs3 (2):
- AT3G05230 (Signal peptidase subunit)
- AT5G27430 (Signal peptidase subunit)
